Regulon: Sevir.1G280700 targets
Species: Setaria viridis
Database: PlantRegMap
Method: promoter scan with the factor's binding motif, no further support

Genes with the motif in their promoter (1093):
Sevir.3G266900, Sevir.1G049300, Sevir.9G383100, Sevir.2G428200, Sevir.8G148600, Sevir.4G291000, Sevir.7G280600, Sevir.4G247900, Sevir.8G156000, Sevir.5G293600, Sevir.4G019300, Sevir.8G160500, Sevir.2G175900, Sevir.5G168100, Sevir.8G061400, Sevir.3G267000, Sevir.9G094400, Sevir.5G244000, Sevir.5G034300, Sevir.1G079000, Sevir.2G174900, Sevir.1G264800, Sevir.2G236000, Sevir.4G165100, Sevir.7G084200,
Sevir.6G013300, Sevir.5G047900, Sevir.9G442500, Sevir.8G200700, Sevir.4G159400, Sevir.9G072700, Sevir.5G213400, Sevir.7G165100, Sevir.2G034200, Sevir.1G308900, Sevir.5G453400, Sevir.2G109200, Sevir.9G349700, Sevir.1G246000, Sevir.4G196300, Sevir.7G261700, Sevir.5G120300, Sevir.9G385300, Sevir.9G557900, Sevir.9G328300, Sevir.5G131700, Sevir.9G164500, Sevir.7G020800, Sevir.1G146300, Sevir.1G115200,
Sevir.7G249100, Sevir.8G193100, Sevir.5G271600, Sevir.4G262600, Sevir.5G335900, Sevir.8G034400, Sevir.9G401400, Sevir.3G269900, Sevir.5G042200, Sevir.3G238000, Sevir.5G010300, Sevir.6G144600, Sevir.3G339300, Sevir.2G088200, Sevir.2G228800, Sevir.4G089000, Sevir.2G208600, Sevir.4G037400, Sevir.9G232700, Sevir.8G082400, Sevir.2G037800, Sevir.7G053200, Sevir.2G207000, Sevir.9G234600, Sevir.7G331300,
Sevir.2G297300, Sevir.4G240100, Sevir.3G271800, Sevir.8G049000, Sevir.5G411200, Sevir.7G226000, Sevir.5G465700, Sevir.2G283300, Sevir.5G177100, Sevir.7G057200, Sevir.4G089100, Sevir.5G344900, Sevir.4G062400, Sevir.5G468500, Sevir.8G176900, Sevir.3G099600, Sevir.3G235500, Sevir.2G222200, Sevir.8G231500, Sevir.6G223800, Sevir.3G258500, Sevir.7G257800, Sevir.7G096200, Sevir.9G397400, Sevir.5G392800,
Sevir.6G114000, Sevir.2G370200, Sevir.9G235200, Sevir.7G250900, Sevir.3G047100, Sevir.7G199900, Sevir.4G248100, Sevir.1G200200, Sevir.5G342500, Sevir.4G025000, Sevir.3G285200, Sevir.8G198600, Sevir.6G136300, Sevir.2G322300, Sevir.8G172800, Sevir.1G362000, Sevir.8G177400, Sevir.3G089400, Sevir.9G486500, Sevir.3G164700, Sevir.8G210300, Sevir.9G359200, Sevir.9G512900, Sevir.1G092200, Sevir.2G141600,
Sevir.1G033500, Sevir.3G148000, Sevir.3G018000, Sevir.3G047800, Sevir.9G343500, Sevir.5G037000, Sevir.9G481300, Sevir.7G117200, Sevir.3G217100, Sevir.2G044400, Sevir.6G184000, Sevir.9G322800, Sevir.8G088700, Sevir.3G086500, Sevir.5G290300, Sevir.2G004000, Sevir.3G033700, Sevir.7G003600, Sevir.3G190100, Sevir.6G067600, Sevir.9G276400, Sevir.5G179300, Sevir.5G108700, Sevir.9G260500, Sevir.3G398200,
Sevir.8G191400, Sevir.3G036800, Sevir.5G117800, Sevir.9G431000, Sevir.5G216400, Sevir.5G127200, Sevir.5G267800, Sevir.9G456800, Sevir.7G295200, Sevir.4G202600, Sevir.4G106700, Sevir.5G416300, Sevir.9G571800, Sevir.6G192700, Sevir.7G095700, Sevir.8G206300, Sevir.2G451600, Sevir.3G275800, Sevir.5G435800, Sevir.2G080100, Sevir.2G289500, Sevir.8G159700, Sevir.9G411500, Sevir.2G018500, Sevir.8G201100,
Sevir.2G192200, Sevir.4G226800, Sevir.4G286800, Sevir.5G171100, Sevir.5G155700, Sevir.9G492800, Sevir.9G476000, Sevir.2G371300, Sevir.3G060000, Sevir.5G009600, Sevir.9G424000, Sevir.2G178100, Sevir.7G213300, Sevir.3G116900, Sevir.2G434600, Sevir.3G069000, Sevir.3G369300, Sevir.9G121900, Sevir.2G007200, Sevir.5G040600, Sevir.5G129100, Sevir.3G273400, Sevir.7G266200, Sevir.5G129200, Sevir.4G201200,
Sevir.2G293900, Sevir.2G062800, Sevir.7G199300, Sevir.5G312700, Sevir.3G392500, Sevir.5G371900, Sevir.8G256500, Sevir.6G245300, Sevir.6G167100, Sevir.9G147900, Sevir.6G144100, Sevir.5G184000, Sevir.7G319400, Sevir.3G088800, Sevir.4G037700, Sevir.7G004300, Sevir.3G076400, Sevir.3G360300, Sevir.2G080700, Sevir.5G070900, Sevir.2G345800, Sevir.4G115000, Sevir.9G065600, Sevir.9G359700, Sevir.5G053800,
Sevir.2G346100, Sevir.2G135000, Sevir.5G185900, Sevir.4G177300, Sevir.3G408400, Sevir.9G443900, Sevir.5G236200, Sevir.2G124000, Sevir.2G186900, Sevir.2G187500, Sevir.9G047300, Sevir.2G010900, Sevir.9G123100, Sevir.2G432100, Sevir.8G089300, Sevir.9G224400, Sevir.5G294600, Sevir.9G263400, Sevir.8G193800, Sevir.3G253600, Sevir.3G155600, Sevir.7G135800, Sevir.9G454300, Sevir.1G329500, Sevir.2G268500,
Sevir.5G420700, Sevir.4G176200, Sevir.4G205300, Sevir.9G068700, Sevir.6G120400, Sevir.5G221500, Sevir.9G022700, Sevir.1G191200, Sevir.1G119400, Sevir.3G279000, Sevir.6G177700, Sevir.9G156400, Sevir.2G050500, Sevir.5G142300, Sevir.5G147500, Sevir.1G051700, Sevir.6G227100, Sevir.J008100, Sevir.1G142800, Sevir.7G280200, Sevir.3G317600, Sevir.6G233100, Sevir.7G173000, Sevir.9G162900, Sevir.5G298500,
Sevir.4G098700, Sevir.1G086900, Sevir.9G258400, Sevir.1G212800, Sevir.5G235000, Sevir.1G290000, Sevir.9G553600, Sevir.2G362300, Sevir.6G104400, Sevir.2G252600, Sevir.3G082300, Sevir.3G226400, Sevir.9G010300, Sevir.3G078800, Sevir.7G027900, Sevir.3G153100, Sevir.5G224100, Sevir.4G076500, Sevir.3G263100, Sevir.9G386000, Sevir.9G453200, Sevir.3G110600, Sevir.3G364500, Sevir.9G183700, Sevir.7G111100,
Sevir.4G052700, Sevir.9G520300, Sevir.1G002600, Sevir.3G062900, Sevir.3G277500, Sevir.9G373500, Sevir.8G224900, Sevir.3G337400, Sevir.3G162600, Sevir.4G071400, Sevir.4G064000, Sevir.2G112300, Sevir.5G365800, Sevir.5G183900, Sevir.2G117900, Sevir.7G266800, Sevir.9G476100, Sevir.1G327600, Sevir.7G329100, Sevir.6G207300, Sevir.4G062200, Sevir.8G075300, Sevir.2G259400, Sevir.6G095600, Sevir.5G216500,
Sevir.3G141400, Sevir.J004700, Sevir.9G575300, Sevir.9G583800, Sevir.8G259700, Sevir.2G217300, Sevir.8G199100, Sevir.7G050100, Sevir.9G109800, Sevir.4G294300, Sevir.6G046500, Sevir.3G368700, Sevir.3G275700, Sevir.9G052200, Sevir.2G166600, Sevir.9G469500, Sevir.5G456300, Sevir.5G198900, Sevir.9G260700, Sevir.6G023300, Sevir.7G212200, Sevir.3G060700, Sevir.9G059700, Sevir.7G070100, Sevir.2G410300,
Sevir.2G134000, Sevir.7G302300, Sevir.6G021700, Sevir.5G373600, Sevir.3G079000, Sevir.5G228000, Sevir.3G307100, Sevir.8G151100, Sevir.6G003700, Sevir.9G267200, Sevir.3G345100, Sevir.9G408500, Sevir.9G057800, Sevir.9G505600, Sevir.5G242200, Sevir.8G060300, Sevir.7G260000, Sevir.4G294400, Sevir.3G041300, Sevir.3G022800, Sevir.3G346400, Sevir.1G330500, Sevir.7G280800, Sevir.4G292300, Sevir.1G141600,
Sevir.4G160000, Sevir.6G092500, Sevir.5G321600, Sevir.1G330300, Sevir.2G065700, Sevir.1G299400, Sevir.9G161300, Sevir.2G159500, Sevir.1G019000, Sevir.5G222300, Sevir.2G261900, Sevir.7G317800, Sevir.3G115100, Sevir.1G111700, Sevir.4G132700, Sevir.8G036100, Sevir.5G435900, Sevir.9G026700, Sevir.2G408400, Sevir.7G083100, Sevir.9G474900, Sevir.9G371200, Sevir.9G152600, Sevir.9G467000, Sevir.3G096100,
Sevir.6G175400, Sevir.5G401700, Sevir.6G015400, Sevir.4G072600, Sevir.4G095300, Sevir.3G255400, Sevir.5G157200, Sevir.4G274500, Sevir.1G293000, Sevir.9G394500, Sevir.9G219800, Sevir.6G207900, Sevir.3G018200, Sevir.4G273700, Sevir.4G046600, Sevir.3G047400, Sevir.4G212600, Sevir.7G039400, Sevir.7G020500, Sevir.7G083200, Sevir.2G142300, Sevir.9G082100, Sevir.3G217900, Sevir.3G176900, Sevir.1G248700,
Sevir.2G434400, Sevir.1G211700, Sevir.5G122100, Sevir.3G343800, Sevir.3G144700, Sevir.9G077500, Sevir.9G220200, Sevir.1G017000, Sevir.9G238800, Sevir.2G352700, Sevir.9G152500, Sevir.2G433100, Sevir.7G055800, Sevir.3G272200, Sevir.4G112600, Sevir.9G331900, Sevir.3G312300, Sevir.4G182800, Sevir.8G165700, Sevir.3G332400, Sevir.7G127800, Sevir.5G466000, Sevir.6G148700, Sevir.9G013900, Sevir.2G180400,
Sevir.5G337200, Sevir.3G224700, Sevir.2G189900, Sevir.9G340400, Sevir.4G124900, Sevir.4G286000, Sevir.2G065600, Sevir.5G051000, Sevir.7G196900, Sevir.3G389300, Sevir.1G281000, Sevir.9G281000, Sevir.6G033500, Sevir.6G125700, Sevir.9G303800, Sevir.3G402700, Sevir.7G161300, Sevir.7G288000, Sevir.1G097500, Sevir.8G118500, Sevir.3G267700, Sevir.6G127400, Sevir.5G188200, Sevir.2G214700, Sevir.7G218400,
Sevir.7G130800, Sevir.9G151500, Sevir.5G066400, Sevir.5G046100, Sevir.5G228600, Sevir.2G164300, Sevir.5G455900, Sevir.5G226200, Sevir.1G349500, Sevir.7G105900, Sevir.9G348800, Sevir.9G370000, Sevir.2G044500, Sevir.9G522100, Sevir.3G190600, Sevir.2G237500, Sevir.3G032600, Sevir.5G342100, Sevir.7G055600, Sevir.7G228500, Sevir.3G095600, Sevir.4G101300, Sevir.1G142900, Sevir.7G005700, Sevir.7G013500,
Sevir.2G214300, Sevir.2G095600, Sevir.5G381700, Sevir.5G366400, Sevir.3G224900, Sevir.1G242200, Sevir.9G535500, Sevir.5G467600, Sevir.2G078700, Sevir.8G085600, Sevir.4G034400, Sevir.3G254100, Sevir.7G319500, Sevir.2G267000, Sevir.1G078500, Sevir.5G343800, Sevir.6G122600, Sevir.7G224700, Sevir.2G273400, Sevir.3G047700, Sevir.5G066600, Sevir.6G154000, Sevir.9G282600, Sevir.5G278100, Sevir.3G098500,
Sevir.6G243500, Sevir.6G065600, Sevir.3G154600, Sevir.4G120500, Sevir.3G008400, Sevir.9G355600, Sevir.4G223800, Sevir.7G097600, Sevir.2G403900, Sevir.7G289900, Sevir.4G009200, Sevir.8G207500, Sevir.3G295900, Sevir.1G118200, Sevir.9G152800, Sevir.9G069000, Sevir.9G529500, Sevir.7G241100, Sevir.9G368100, Sevir.9G025500, Sevir.9G459000, Sevir.2G043300, Sevir.6G173900, Sevir.1G101200, Sevir.1G236800,
Sevir.3G314200, Sevir.2G024800, Sevir.1G113400, Sevir.3G216800, Sevir.2G385400, Sevir.7G035900, Sevir.7G334400, Sevir.7G177300, Sevir.9G244700, Sevir.2G392300, Sevir.8G126000, Sevir.7G148000, Sevir.6G241900, Sevir.3G333000, Sevir.5G014200, Sevir.8G173200, Sevir.2G454900, Sevir.3G032000, Sevir.5G066500, Sevir.2G144200, Sevir.2G336900, Sevir.2G070800, Sevir.9G448300, Sevir.7G023500, Sevir.8G035700,
Sevir.9G359000, Sevir.6G071400, Sevir.9G312100, Sevir.2G136000, Sevir.3G417400, Sevir.7G320500, Sevir.2G230000, Sevir.8G026700, Sevir.2G373400, Sevir.7G099600, Sevir.3G347700, Sevir.9G385400, Sevir.5G274100, Sevir.5G341900, Sevir.6G247400, Sevir.2G150300, Sevir.2G078500, Sevir.5G038500, Sevir.8G151000, Sevir.9G580800, Sevir.9G453600, Sevir.5G057300, Sevir.8G236700, Sevir.3G286600, Sevir.2G445200,
Sevir.3G383400, Sevir.5G053300, Sevir.7G270700, Sevir.5G179100, Sevir.3G300100, Sevir.6G152800, Sevir.8G120900, Sevir.9G072300, Sevir.9G052500, Sevir.4G052600, Sevir.2G029200, Sevir.9G495500, Sevir.9G309100, Sevir.9G109000, Sevir.1G055100, Sevir.5G186900, Sevir.6G091100, Sevir.2G096800, Sevir.7G030600, Sevir.6G082600, Sevir.4G107000, Sevir.6G221700, Sevir.3G018300, Sevir.2G419100, Sevir.2G299200,
Sevir.8G203300, Sevir.J005500, Sevir.9G180600, Sevir.7G020200, Sevir.1G050400, Sevir.7G034100, Sevir.8G106900, Sevir.2G448300, Sevir.6G151400, Sevir.3G369900, Sevir.1G129300, Sevir.2G146700, Sevir.8G044200, Sevir.3G185500, Sevir.5G368100, Sevir.1G249200, Sevir.9G351800, Sevir.3G223800, Sevir.3G406700, Sevir.8G053500, Sevir.5G262200, Sevir.2G244800, Sevir.3G176400, Sevir.2G445600, Sevir.9G231600,
Sevir.3G327800, Sevir.9G121400, Sevir.4G212000, Sevir.5G230000, Sevir.4G031700, Sevir.6G233400, Sevir.3G064200, Sevir.2G115600, Sevir.9G278500, Sevir.1G357900, Sevir.5G041000, Sevir.2G299400, Sevir.8G197500, Sevir.3G083700, Sevir.1G010100, Sevir.5G084400, Sevir.3G370200, Sevir.9G357900, Sevir.4G198300, Sevir.8G180100, Sevir.5G386700, Sevir.9G019500, Sevir.6G074900, Sevir.9G410700, Sevir.3G408800,
Sevir.5G411500, Sevir.1G280400, Sevir.4G082300, Sevir.2G112600, Sevir.2G170400, Sevir.5G389900, Sevir.5G113300, Sevir.2G423800, Sevir.8G180900, Sevir.9G307700, Sevir.2G371700, Sevir.2G357700, Sevir.8G220300, Sevir.3G171400, Sevir.8G014300, Sevir.1G076100, Sevir.4G222400, Sevir.1G145500, Sevir.5G371700, Sevir.5G284300, Sevir.3G074800, Sevir.7G137200, Sevir.3G228300, Sevir.8G159900, Sevir.6G094200,
Sevir.3G065400, Sevir.8G071000, Sevir.3G169200, Sevir.9G460100, Sevir.5G404000, Sevir.7G060900, Sevir.6G107200, Sevir.6G184100, Sevir.8G081800, Sevir.1G048000, Sevir.1G042500, Sevir.5G299600, Sevir.9G442300, Sevir.2G214600, Sevir.3G327300, Sevir.7G270800, Sevir.5G046900, Sevir.9G283600, Sevir.3G122300, Sevir.4G230300, Sevir.4G132500, Sevir.4G209000, Sevir.9G204300, Sevir.3G321300, Sevir.9G330000,
Sevir.2G036500, Sevir.2G326100, Sevir.8G203600, Sevir.9G237900, Sevir.3G294900, Sevir.1G129000, Sevir.9G522600, Sevir.3G083900, Sevir.4G157400, Sevir.8G187600, Sevir.5G412400, Sevir.7G131200, Sevir.3G248300, Sevir.1G053600, Sevir.7G093100, Sevir.8G092700, Sevir.9G323100, Sevir.3G382700, Sevir.9G106100, Sevir.3G140900, Sevir.9G564400, Sevir.3G046200, Sevir.3G069600, Sevir.5G085200, Sevir.9G075000,
Sevir.3G173600, Sevir.6G043900, Sevir.8G254300, Sevir.5G468000, Sevir.2G242800, Sevir.5G333800, Sevir.5G207400, Sevir.5G247700, Sevir.9G470100, Sevir.7G076800, Sevir.3G037700, Sevir.3G017500, Sevir.3G017900, Sevir.2G262900, Sevir.9G132800, Sevir.8G251700, Sevir.1G210600, Sevir.8G078800, Sevir.1G365700, Sevir.2G046500, Sevir.3G398700, Sevir.7G304500, Sevir.7G000600, Sevir.2G146100, Sevir.1G121700,
Sevir.9G382900, Sevir.1G148200, Sevir.2G191500, Sevir.4G253800, Sevir.6G174500, Sevir.8G187700, Sevir.3G362200, Sevir.5G124900, Sevir.1G368200, Sevir.1G069200, Sevir.3G384400, Sevir.1G131800, Sevir.9G388300, Sevir.2G194300, Sevir.5G468700, Sevir.8G256100, Sevir.3G374600, Sevir.6G073000, Sevir.9G310300, Sevir.3G089800, Sevir.9G462600, Sevir.8G040900, Sevir.9G296800, Sevir.7G004200, Sevir.2G251500,
Sevir.5G070700, Sevir.4G038600, Sevir.8G105600, Sevir.8G120800, Sevir.5G088800, Sevir.J010500, Sevir.7G242800, Sevir.3G409600, Sevir.7G073300, Sevir.6G128700, Sevir.9G350400, Sevir.1G159600, Sevir.7G023400, Sevir.3G370700, Sevir.2G207100, Sevir.4G009000, Sevir.2G258800, Sevir.1G324500, Sevir.5G439500, Sevir.9G475400, Sevir.6G035700, Sevir.1G173700, Sevir.1G343300, Sevir.9G503900, Sevir.4G267300,
Sevir.7G153800, Sevir.3G382500, Sevir.2G111100, Sevir.1G193700, Sevir.3G371500, Sevir.5G214800, Sevir.8G164100, Sevir.J004400, Sevir.4G230800, Sevir.1G380300, Sevir.6G136000, Sevir.5G012100, Sevir.4G078800, Sevir.9G131500, Sevir.8G025300, Sevir.7G070800, Sevir.1G357500, Sevir.3G268200, Sevir.6G094300, Sevir.4G132400, Sevir.9G054100, Sevir.5G420300, Sevir.1G101100, Sevir.5G332200, Sevir.9G004900,
Sevir.6G124500, Sevir.1G140300, Sevir.5G143400, Sevir.1G082000, Sevir.4G301900, Sevir.1G042900, Sevir.8G086500, Sevir.8G074500, Sevir.7G028400, Sevir.2G039400, Sevir.7G209500, Sevir.9G397700, Sevir.2G374200, Sevir.2G353100, Sevir.6G009900, Sevir.6G037100, Sevir.2G066400, Sevir.5G354500, Sevir.5G438800, Sevir.4G272200, Sevir.1G248600, Sevir.9G075500, Sevir.2G242700, Sevir.6G138800, Sevir.1G130300,
Sevir.3G107500, Sevir.8G089400, Sevir.9G550200, Sevir.7G073600, Sevir.9G385500, Sevir.8G217100, Sevir.7G184000, Sevir.1G371100, Sevir.3G032100, Sevir.9G039400, Sevir.9G369600, Sevir.8G257800, Sevir.1G013200, Sevir.9G136800, Sevir.9G507800, Sevir.2G035700, Sevir.6G097100, Sevir.9G280800, Sevir.3G142500, Sevir.5G188300, Sevir.9G121800, Sevir.9G082700, Sevir.9G506400, Sevir.2G305000, Sevir.9G091100,
Sevir.2G134700, Sevir.1G012500, Sevir.1G349400, Sevir.2G054800, Sevir.J017300, Sevir.9G212000, Sevir.8G234400, Sevir.7G208700, Sevir.4G178500, Sevir.9G085800, Sevir.9G138000, Sevir.3G162500, Sevir.1G078400, Sevir.6G033000, Sevir.7G108500, Sevir.1G007300, Sevir.4G162600, Sevir.4G118900, Sevir.1G221800, Sevir.7G142700, Sevir.7G312200, Sevir.7G135000, Sevir.2G202900, Sevir.3G387000, Sevir.3G308700,
Sevir.2G414500, Sevir.1G132000, Sevir.8G127000, Sevir.7G044700, Sevir.1G038100, Sevir.3G401500, Sevir.1G372900, Sevir.1G377800, Sevir.5G189600, Sevir.2G190200, Sevir.6G099700, Sevir.7G312800, Sevir.6G241100, Sevir.5G027300, Sevir.3G098300, Sevir.6G076900, Sevir.6G066000, Sevir.9G232100, Sevir.9G514100, Sevir.3G186100, Sevir.5G019900, Sevir.6G167700, Sevir.1G365200, Sevir.4G033000, Sevir.4G182900,
Sevir.6G077700, Sevir.1G172500, Sevir.9G264600, Sevir.3G156200, Sevir.1G085000, Sevir.6G056300, Sevir.9G161600, Sevir.3G064800, Sevir.2G160800, Sevir.9G578000, Sevir.2G003700, Sevir.2G265600, Sevir.3G012200, Sevir.7G308600, Sevir.9G037300, Sevir.9G457200, Sevir.4G002800, Sevir.5G014300, Sevir.7G213700, Sevir.6G123000, Sevir.2G390300, Sevir.9G249800, Sevir.8G236800, Sevir.7G019600, Sevir.8G246800,
Sevir.3G253200, Sevir.2G166000, Sevir.9G478500, Sevir.7G051200, Sevir.8G092400, Sevir.2G262300, Sevir.5G375300, Sevir.2G117600, Sevir.3G386800, Sevir.8G177700, Sevir.8G145700, Sevir.2G051300, Sevir.4G082600, Sevir.1G060800, Sevir.2G157700, Sevir.4G038700, Sevir.9G397800, Sevir.1G010000, Sevir.3G425700, Sevir.4G200700, Sevir.5G029700, Sevir.9G306500, Sevir.9G020700, Sevir.3G249000, Sevir.5G274700,
Sevir.9G312000, Sevir.9G019600, Sevir.7G108900, Sevir.9G074900, Sevir.6G010500, Sevir.4G044000, Sevir.2G151900, Sevir.4G257600, Sevir.7G125400, Sevir.8G205800, Sevir.1G289600, Sevir.7G218300, Sevir.7G281800, Sevir.2G333400, Sevir.7G024300, Sevir.9G184800, Sevir.4G138900, Sevir.2G025300, Sevir.8G152100, Sevir.9G221400, Sevir.7G233600, Sevir.2G048400, Sevir.9G148100, Sevir.9G309200, Sevir.8G121700,
Sevir.1G165100, Sevir.9G517900, Sevir.7G032200, Sevir.9G557200, Sevir.6G057600, Sevir.1G078600, Sevir.9G084000, Sevir.6G049300, Sevir.3G329400, Sevir.3G057800, Sevir.2G034400, Sevir.2G335000, Sevir.2G027700, Sevir.2G433400, Sevir.1G106500, Sevir.5G161600, Sevir.9G019200, Sevir.5G171700, Sevir.7G048800, Sevir.7G042200, Sevir.8G078200, Sevir.2G166100, Sevir.3G398800, Sevir.7G100200, Sevir.6G058300,
Sevir.2G024400, Sevir.2G194800, Sevir.7G156800, Sevir.9G523400, Sevir.1G033300, Sevir.4G191800, Sevir.6G066100, Sevir.5G180800, Sevir.5G275400, Sevir.1G189300, Sevir.4G063600, Sevir.4G146100, Sevir.6G040400, Sevir.2G021700, Sevir.6G257000, Sevir.8G259600, Sevir.5G189200, Sevir.2G423600, Sevir.1G159500, Sevir.1G018300, Sevir.2G040000, Sevir.2G161200, Sevir.9G166600, Sevir.2G359100, Sevir.5G205100,
Sevir.1G108400, Sevir.3G031000, Sevir.9G406400, Sevir.6G183100, Sevir.4G091600, Sevir.7G059000, Sevir.7G310400, Sevir.4G054800, Sevir.7G022500, Sevir.7G294000, Sevir.8G222000, Sevir.5G337300, Sevir.7G093200, Sevir.4G232900, Sevir.4G076000, Sevir.6G156100, Sevir.8G195400, Sevir.1G197700
